Glycine and Serine Metabolism in Streptomyces albus subsp albus NRRL B 1811
Subsystem of EMBL GEMs Streptomyces albus subsp albus NRRL B 1811, a genome-scale metabolic model of Streptomyces albus subsp albus NRRL B 1811. It holds 10 reactions and 15 genes.
The model file names no subsystems; reactions are grouped by the subsystem or pathway that their identifiers have in BiGG, VMH, KEGG or MetaCyc, so a group may be only a fragment of its pathway.

- Nicotinamide adenine dinucleotide phosphate + D-Serine <=> 2-Aminomalonate semialdehyde + H+ + Nicotinamide adenine dinucleotide phosphate - reduced in the cytosol. D-serine dehydrogenase, encoded by NR995_RS01480 [WP_016471524_1].
- Nicotinamide adenine dinucleotide phosphate + L-Serine <=> 2-Aminomalonate semialdehyde + H+ + Nicotinamide adenine dinucleotide phosphate - reduced in the cytosol. L-serine dehydrogenase (EC 1.1.1.276), encoded by NR995_RS01480 [WP_016471524_1].
- ATP + (R)-Glycerate => D-Glycerate 2-phosphate + ADP + H+ in the cytosol. Glycerate kinase (EC 2.7.1.31), encoded by WP_016470657.1.
- 3-Phospho-D-glycerate + Nicotinamide adenine dinucleotide => 3-Phosphohydroxypyruvate + H+ + Nicotinamide adenine dinucleotide - reduced in the cytosol. Phosphoglycerate dehydrogenase (EC 1.1.1.95), encoded by WP_016469317.1 or serA [WP_016469944_1] or WP_030409768.1.
- 3-Phosphohydroxypyruvate + L-Glutamate => 2-Oxoglutarate + O-Phospho-L-serine in the cytosol. Phosphoserine transaminase (EC 2.6.1.52), encoded by WP_031175628.1.
- H2O + O-Phospho-L-serine => Phosphate + L-Serine in the cytosol. Phosphoserine phosphatase (L-serine) (EC 3.1.3.3), encoded by serB [WP_016468101_1] or NR995_RS13655 [WP_016472865_1].
- L-Serine + 5,6,7,8-Tetrahydrofolate <=> Glycine + H2O + 5,10-Methylenetetrahydrofolate in the cytosol. Glycine hydroxymethyltransferase, reversible (EC 2.1.2.1), encoded by glyA [WP_030408222_1].
- Acetyl-CoA + Glycine <=> L-2-Amino-3-oxobutanoate + Coenzyme A in the cytosol. Glycine C-acetyltransferase (EC 2.3.1.37), encoded by NR995_RS26800 [WP_016467935_1] or WP_041968509.1.
- L-Serine => Ammonium + Pyruvate in the cytosol. L-serine deaminase (EC 4.3.1.19), encoded by WP_016469890.1 or NR995_RS17780 [WP_016472397_1] or WP_031176100.1.
- Nicotinamide adenine dinucleotide + L-Threonine => L-2-Amino-3-oxobutanoate + H+ + Nicotinamide adenine dinucleotide - reduced in the cytosol. L-threonine dehydrogenase (EC 1.1.1.103), encoded by tdh [WP_016467934_1].

Genes: NR995_RS01480, glyA, NR995_RS26800, WP_041968509.1, WP_016470657.1, WP_016469317.1, serA, WP_030409768.1, WP_031175628.1, serB, NR995_RS13655, WP_016469890.1, NR995_RS17780, WP_031176100.1, tdh